Malonyl-CoA biosynthesis in Micromonospora arborensis

Class: Lipid metabolism. Proteins placed by automatic annotation (unreviewed entries).

Sub-pathway: malonyl-CoA from acetyl-CoA
Step 1 of 1: acetyl-CoA carboxytransferase (EC 2.1.3.15). Genes: accD (C7C45_26715, A0A318NGU4)
  N(6)-carboxybiotinyl-L-lysyl-[protein] + acetyl-CoA = N(6)-biotinyl-L-lysyl-[protein] + malonyl-CoA [RHEA:54728]
